L-serine biosynthesis in Candidatus Avelusimicrobium gallicola

Class: Amino-acid biosynthesis. Proteins placed by automatic annotation (unreviewed entries).

Sub-pathway: L-serine from 3-phospho-D-glycerate
Step 2 of 3: phosphoserine transaminase (EC 2.6.1.52). Genes: B5F75_03605 (A0A1Y4DE59)
  O-phospho-L-serine + 2-oxoglutarate = 3-phosphooxypyruvate + L-glutamate [RHEA:14329]
  4-(phosphooxy)-L-threonine + 2-oxoglutarate = (R)-3-hydroxy-2-oxo-4-phosphooxybutanoate + L-glutamate [RHEA:16573]
